Bacterial secretion system - Burkholderia humptydooensis FDAARGOS_899
KEGG pathway bhg03070
Organism: Burkholderia humptydooensis FDAARGOS_899 (Prokaryotes > Bacteria > Betaproteobacteria > Burkholderia)
Genes are placed on KEGG's reference pathway by orthology. The organism may not use every step.
Class: Environmental Information Processing > Membrane transport

Genes
  I6G56_07785: TolC family protein [K12340]
  I6G56_18400: TolC family protein [K12340]
  I6G56_21615: TolC family protein [K12340]
  ssaG (I6G56_10830): type III secretion system needle protein SsaG [K03221]
  I6G56_20330: EscF/YscF/HrpA family type III secretion system needle major subunit [K03221]
  I6G56_10885: EscC/YscC/HrcC family type III secretion system outer membrane ring protein [K03219]
  sctC (I6G56_32640): type III secretion system outer membrane ring subunit SctC [K03219]
  sctJ (I6G56_10845): type III secretion inner membrane ring lipoprotein SctJ [K03222]
  sctJ (I6G56_32485): type III secretion inner membrane ring lipoprotein SctJ [K03222]
  sctR (I6G56_10935): type III secretion system export apparatus subunit SctR [K03226]
  sctR (I6G56_32520): type III secretion system export apparatus subunit SctR [K03226]
  I6G56_10940: EscS/YscS/HrcS family type III secretion system export apparatus protein [K03227]
  sctS (I6G56_32525): type III secretion system export apparatus subunit SctS [K03227]
  sctT (I6G56_10945): type III secretion system export apparatus subunit SctT [K03228]
  sctT (I6G56_32460): type III secretion system export apparatus subunit SctT [K03228]
  I6G56_10950: EscU/YscU/HrcU family type III secretion system export apparatus switch protein [K03229]
  I6G56_32295: EscU/YscU/HrcU family type III secretion system export apparatus switch protein [K03229]
  sctU (I6G56_32500): type III secretion system export apparatus subunit SctU [K03229]
  I6G56_10910: EscV/YscV/HrcV family type III secretion system export apparatus protein [K03230]
  bsaQ (I6G56_20355): SctV family type III secretion system export apparatus subunit BsaQ [K03230]
  I6G56_32300: FHIPEP family type III secretion protein [K03230]
  sctV (I6G56_32505): type III secretion system export apparatus subunit SctV [K03230]
  I6G56_10915: EscN/YscN/HrcN family type III secretion system ATPase [K03224; EC 7.4.2.8]
  I6G56_32305: FliI/YscN family ATPase [K03224; EC 7.4.2.8]
  sctN (I6G56_32470): type III secretion system ATPase SctN [K03224; EC 7.4.2.8]
  I6G56_10930: FliM/FliN family flagellar motor switch protein [K03225]
  sctQ (I6G56_32515): type III secretion system cytoplasmic ring protein SctQ [K03225]
  sctL (I6G56_32475): type III secretion system stator protein SctL [K03223]
  gspD (I6G56_01530): type II secretion system secretin GspD [K02453]
  I6G56_01545: general secretion pathway protein GspC [K02452]
  gspF (I6G56_01540): type II secretion system inner membrane protein GspF [K02455]
  gspF (I6G56_11285): type II secretion system inner membrane protein GspF [K02455]
  gspG (I6G56_01550): type II secretion system major pseudopilin GspG [K02456]
  I6G56_01555: GspH/FimT family pseudopilin [K02457]
  gspH (I6G56_11280): type II secretion system minor pseudopilin GspH [K02457]
  gspI (I6G56_01560): type II secretion system minor pseudopilin GspI [K02458]
  gspI (I6G56_11320): type II secretion system minor pseudopilin GspI [K02458]
  I6G56_01565: prepilin-type N-terminal cleavage/methylation domain-containing protein [K02459]
  I6G56_11315: prepilin-type N-terminal cleavage/methylation domain-containing protein [K02459]
  gspK (I6G56_01570): type II secretion system minor pseudopilin GspK [K02460]
  gspK (I6G56_11245): type II secretion system minor pseudopilin GspK [K02460]
  gspL (I6G56_01575): type II secretion system protein GspL [K02461]
  I6G56_01580: type II secretion system protein M [K02462]
  gspE (I6G56_01535): type II secretion system ATPase GspE [K02454; EC 7.4.2.8]
  secD (I6G56_17025): protein translocase subunit SecD [K03072]
  secF (I6G56_17030): protein translocase subunit SecF [K03074]
  secE (I6G56_19105): preprotein translocase subunit SecE [K03073]
  secG (I6G56_07110): preprotein translocase subunit SecG [K03075]
  secY (I6G56_18935): preprotein translocase subunit SecY [K03076]
  yajC (I6G56_17020): preprotein translocase subunit YajC [K03210]
  yidC (I6G56_01930): membrane protein insertase YidC [K03217]
  secA (I6G56_17895): preprotein translocase subunit SecA [K03070; EC 7.4.2.8]
  ftsY (I6G56_03955): signal recognition particle-docking protein FtsY [K03110]
  secB (I6G56_03675): protein-export chaperone SecB [K03071]
  ffh (I6G56_17650): signal recognition particle protein [K03106; EC 3.6.5.4]
  tatA (I6G56_18590): Sec-independent protein translocase subunit TatA [K03116]
  tatB (I6G56_18585): Sec-independent protein translocase subunit TatB [K03117]
  tatC (I6G56_18580): twin-arginine translocase subunit TatC [K03118]
  I6G56_00930: type VI secretion system tip protein VgrG [K11904]
  I6G56_06420: type VI secretion system tip protein VgrG [K11904]
  I6G56_08240: type VI secretion system tip protein VgrG [K11904]
  I6G56_11345: type VI secretion system tip protein VgrG [K11904]
  I6G56_18500: type VI secretion system tip protein VgrG [K11904]
  I6G56_20225: type VI secretion system Vgr family protein [K11904]
  tssI (I6G56_20520): type VI secretion system tip protein VgrG [K11904]
  tssI (I6G56_21700): type VI secretion system tip protein VgrG [K11904]
  tssI (I6G56_23210): type VI secretion system tip protein VgrG [K11904]
  vgrG (I6G56_25420): type VI secretion system tip protein VgrG [K11904]
  vgrG (I6G56_25425): type VI secretion system tip protein VgrG [K11904]
  I6G56_26090: type VI secretion system tip protein VgrG [K11904]
  tssI (I6G56_28425): type VI secretion system tip protein VgrG [K11904]
  I6G56_29855: type VI secretion system tip protein VgrG [K11904]
  tssI (I6G56_29985): type VI secretion system tip protein VgrG [K11904]
  I6G56_32685: type VI secretion system tip protein VgrG [K11904]
  I6G56_18455: type VI secretion system tube protein Hcp [K11903]
  I6G56_20545: Hcp family type VI secretion system effector [K11903]
  I6G56_25450: type VI secretion system tube protein Hcp [K11903]
  I6G56_29930: type VI secretion system tube protein Hcp [K11903]
  tssJ (I6G56_18480): type VI secretion system lipoprotein TssJ [K11906]
  tssJ (I6G56_25395): type VI secretion system lipoprotein TssJ [K11906]
  tssJ (I6G56_28495): type VI secretion system lipoprotein TssJ [K11906]
  tssJ (I6G56_29925): type VI secretion system lipoprotein TssJ [K11906]
  tssM (I6G56_18415): type VI secretion system membrane subunit TssM [K11891]
  I6G56_20480: type VI secretion system protein ImpL [K11891]
  tssM (I6G56_25380): type VI secretion system membrane subunit TssM [K11891]
  tssM (I6G56_28480): type VI secretion system membrane subunit TssM [K11891]
  tssM (I6G56_29910): type VI secretion system membrane subunit TssM [K11891]
  I6G56_18490: DotU family type IV/VI secretion system protein [K11892]
  I6G56_20485: DotU family type IV/VI secretion system protein [K11892]
  I6G56_25385: DotU family type IV/VI secretion system protein [K11892]
  I6G56_28485: DotU family type VI secretion system protein [K11892]
  tssL (I6G56_29915): type VI secretion system protein TssL [K11892]
  tssH (I6G56_18435): type VI secretion system ATPase TssH [K11907]
  tssH (I6G56_20525): type VI secretion system ATPase TssH [K11907]
  tssH (I6G56_25430): type VI secretion system ATPase TssH [K11907]
  tssH (I6G56_28430): type VI secretion system ATPase TssH [K11907]
  tssH (I6G56_29945): type VI secretion system ATPase TssH [K11907]
